Glycerophospholipid metabolism in Rathayibacter toxicus

Class: Membrane lipid metabolism. Proteins placed by automatic annotation (unreviewed entries).

Member: glycerol-3-phosphate dehydrogenase [NAD(P)(+)] (EC 1.1.1.94); glycerol-3-phosphate dehydrogenase (NAD(+)) (EC 1.1.1.8). Genes: gpsA (VT73_10550, A0A0C5BC02)
  sn-glycerol 3-phosphate + NAD(+) = dihydroxyacetone phosphate + NADH + H(+) [RHEA:11092]
  sn-glycerol 3-phosphate + NADP(+) = dihydroxyacetone phosphate + NADPH + H(+) [RHEA:11096]
